Pathway: Methane metabolism - Flavobacterium gilvum
KEGG pathway fgl00680
Organism: Flavobacterium gilvum (Prokaryotes > Bacteria > Bacteroidota > Flavobacterium)
Derived from the reference map by orthology, which does not show that the pathway is active here.
Class: Metabolism > Energy metabolism

Methane is metabolized principally by methanotrophs and methanogens in the global carbon cycle. Methanotrophs consume methane as the only source of carbon, while methanogens produce methane as a metabolic byproduct. Methylotrophs, which are microorganisms that can obtain energy for growth by oxidizing one-carbon compounds, such as methanol and methane, are situated between methanotrophs and methanogens. Methanogens can obtain energy for growth by converting a limited number of substrates to methane under anaerobic conditions. Three types of methanogenic pathways are known: CO2 to methane, methanol to methane, and acetate to methane. Methanogens use 2-mercaptoethanesulfonate (CoM; coenzyme M) as the terminal methyl carrier in methanogenesis and have four enzymes for CoM biosynthesis. Coenzyme B-Coenzyme M heterodisulfide reductase (Hdr), requiring for the final reaction steps of methanogenic pathway, is divided into two types: cytoplasmic HdrABC in most methanogens and membrane-bound HdrED in Methanosarcina species. In methanotrophs and methyltrophs methane is oxidized to form formaldehyde, which is at the diverging point for further oxidation to CO2 for energy source and assimilation for biosynthesis. There are three pathways that convert formaldehyde to C2 or C3 compounds: serine pathway, ribulose monophosphate pathway, and xylulose monophosphate pathway. The first two pathways are found in prokaryotes and the third is found in yeast. As a special case of methylotrophs, various amines can be used as carbon sources in trimethylamine metabolism.

Serine biosynthesis, glycerate-3P => serine (module M00020, partly present):
Step 1: 3-Phospho-D-glycerate => 3-Phosphonooxypyruvate. 3-Phospho-D-glycerate + NAD+ <=> 3-Phosphonooxypyruvate + NADH + H+ (R01513, EC 1.1.1.95). Catalysed by D-3-phosphoglycerate dehydrogenase / 2-oxoglutarate reductase: EM308_04330, EM308_04900, EM308_09680.
Step 2: 3-Phosphonooxypyruvate => O-Phospho-L-serine. O-Phospho-L-serine + 2-Oxoglutarate <=> 3-Phosphonooxypyruvate + L-Glutamate (R04173, EC 2.6.1.52). Catalysed by phosphoserine aminotransferase: EM308_09675.
Step 3: O-Phospho-L-serine => L-Serine. Reaction R00582. No gene is listed for this step.

Formaldehyde assimilation, xylulose monophosphate pathway (module M00344, partly present):
Step 1: Formaldehyde => Glycerone. Reaction R01440. No gene is listed for this step.
Step 2: Glycerone => Glycerone phosphate. Reaction R01011. No gene is listed for this step.
Step 3: Glycerone phosphate <=> D-Fructose 1,6-bisphosphate. D-Fructose 1,6-bisphosphate <=> Glycerone phosphate + D-Glyceraldehyde 3-phosphate (R01068, EC 4.1.2.13). Catalysed by fructose-bisphosphate aldolase, class II: EM308_01915.
Step 4: D-Fructose 1,6-bisphosphate => D-Fructose 6-phosphate. D-Fructose 1,6-bisphosphate + H2O <=> D-Fructose 6-phosphate + Orthophosphate (R00762, EC 3.1.3.11). Catalysed by fructose-1,6-bisphosphatase I: EM308_05880, EM308_09715.

Further reactions:
Glycine => L-Serine. 5,10-Methylenetetrahydrofolate + Glycine + H2O <=> Tetrahydrofolate + L-Serine (R00945, EC 2.1.2.1). Catalysed by glycine hydroxymethyltransferase: glyA (EM308_14655).
2-Phospho-D-glycerate <=> Phosphoenolpyruvate. 2-Phospho-D-glycerate <=> Phosphoenolpyruvate + H2O (R00658, EC 4.2.1.11). Catalysed by enolase 1/2/3: EM308_00870.
Phosphoenolpyruvate => Oxaloacetate. Orthophosphate + Oxaloacetate <=> H2O + Phosphoenolpyruvate + CO2 (R00345, EC 4.1.1.31). Catalysed by phosphoenolpyruvate carboxylase: EM308_10415, EM308_12235.
Oxaloacetate => (S)-Malate. (S)-Malate + NAD+ <=> Oxaloacetate + NADH + H+ (R00342, EC 1.1.1.37). Catalysed by malate dehydrogenase: EM308_08770.
Acetate <=> Acetyl phosphate. ATP + Acetate <=> ADP + Acetyl phosphate (R00315, EC 2.7.2.1). Catalysed by acetate kinase: EM308_15090.
Acetyl phosphate <=> Acetyl-CoA. Acetyl-CoA + Orthophosphate <=> CoA + Acetyl phosphate (R00230, EC 2.3.1.8). Catalysed by phosphate acetyltransferase: EM308_15095.
Acetate <=> Acetyl-CoA. ATP + Acetate + CoA <=> AMP + Diphosphate + Acetyl-CoA (R00235, EC 6.2.1.1). Catalysed by acetyl-CoA synthetase: EM308_11465.
L-Tyrosine => Tyramine. L-Tyrosine <=> Tyramine + CO2 (R00736, EC 4.1.1.25). Catalysed by tyrosine decarboxylase / aspartate 1-decarboxylase: EM308_03295.
(2R)-3-Sulfolactate => 3-Sulfopyruvate. (2R)-3-Sulfolactate + NAD+ <=> 3-Sulfopyruvate + NADH + H+ (R07136, EC 1.1.1.37). Catalysed by malate dehydrogenase: EM308_08770.
D-Fructose 6-phosphate => D-Fructose 1,6-bisphosphate. ATP + D-Fructose 6-phosphate <=> ADP + D-Fructose 1,6-bisphosphate (R00756, EC 2.7.1.11). Catalysed by 6-phosphofructokinase 1: EM308_13485; 6-phosphofructokinase 2: EM308_02545.
L-Serine => 5,10-Methylenetetrahydromethanopterin. L-Serine + 5,6,7,8-Tetrahydromethanopterin <=> 5,10-Methylenetetrahydromethanopterin + Glycine + H2O (R09099, EC 2.1.2.1). Catalysed by glycine hydroxymethyltransferase: glyA.
2-Phospho-D-glycerate <=> 3-Phospho-D-glycerate (R01518, EC 5.4.2.12). Catalysed by 2,3-bisphosphoglycerate-independent phosphoglycerate mutase: EM308_06865.
Formate => CO2. Formate + NAD+ <=> H+ + CO2 + NADH (R00519, EC 1.17.1.9). Catalysed by formate dehydrogenase major subunit: EM308_09115.
